Galactose metabolism - Propioniciclava sp. MC1595
KEGG pathway brt00052
Organism: Propioniciclava sp. MC1595 (Prokaryotes > Bacteria > Actinomycetota > Propioniciclava)
Projected from a reference pathway through KEGG orthologs, so not all of it need apply to this organism.
Class: Metabolism > Carbohydrate metabolism

UDP-Galf biosynthesis, UDP-Glc => UDP-Galf (module M01004, complete in this genome):
1. UDP-glucose <=> UDP-alpha-D-galactose (R00291, EC 5.1.3.2). Catalysed by UDP-glucose 4-epimerase: galE (J4N02_11885).
2. UDP-alpha-D-galactose <=> UDP-alpha-D-galactofuranose (R00505, EC 5.4.99.9). Catalysed by UDP-galactopyranose mutase: glf (J4N02_10480).

Further reactions:
  alpha-D-Galactose => alpha-D-Galactose 1-phosphate. ATP + alpha-D-Galactose <=> ADP + alpha-D-Galactose 1-phosphate (R01092, EC 2.7.1.6). Catalysed by galactokinase: J4N02_02210, galK (J4N02_08440), galK (J4N02_09230).
  D-Galactonate => 2-Dehydro-3-deoxy-D-galactonate. D-Galactonate <=> 2-Dehydro-3-deoxy-D-galactonate + H2O (R03033, EC 4.2.1.6). Catalysed by galactonate dehydratase: dgoD (J4N02_04140).
  D-Tagatose 6-phosphate <=> D-Tagatose 1,6-bisphosphate. D-Tagatose 6-phosphate + ATP <=> D-Tagatose 1,6-bisphosphate + ADP (R03236, EC 2.7.1.11). Catalysed by 6-phosphofructokinase 1: J4N02_05305; 6-phosphofructokinase 2: J4N02_12900, J4N02_15035.
  D-Tagatose 6-phosphate <=> D-Tagatose 1,6-bisphosphate. CTP + D-Tagatose 6-phosphate <=> CDP + D-Tagatose 1,6-bisphosphate (R03237, EC 2.7.1.11). Catalysed by 6-phosphofructokinase 1: J4N02_05305; 6-phosphofructokinase 2: J4N02_12900, J4N02_15035.
  D-Tagatose 6-phosphate <=> D-Tagatose 1,6-bisphosphate. UTP + D-Tagatose 6-phosphate <=> UDP + D-Tagatose 1,6-bisphosphate (R03238, EC 2.7.1.11). Catalysed by 6-phosphofructokinase 1: J4N02_05305; 6-phosphofructokinase 2: J4N02_12900, J4N02_15035.
  D-Tagatose 6-phosphate <=> D-Tagatose 1,6-bisphosphate. ITP + D-Tagatose 6-phosphate <=> IDP + D-Tagatose 1,6-bisphosphate (R03239, EC 2.7.1.11). Catalysed by 6-phosphofructokinase 1: J4N02_05305; 6-phosphofructokinase 2: J4N02_12900, J4N02_15035.
  Lactose => alpha-D-Glucose + D-Galactose. Lactose + H2O <=> alpha-D-Glucose + D-Galactose (R01678, EC 3.2.1.23). Catalysed by beta-galactosidase: J4N02_08430.
  alpha-D-Glucose <=> alpha-D-Glucose 6-phosphate. ATP + alpha-D-Glucose <=> ADP + alpha-D-Glucose 6-phosphate (R01786, EC 2.7.1.2). Catalysed by glucokinase: J4N02_01060.
  Galactan => D-Galactose. Galactan + H2O <=> D-Galactose + Galactan (R01105, EC 3.2.1.23). Catalysed by beta-galactosidase: J4N02_08430; beta-galactosidase: J4N02_06940.
  alpha-D-Galactosyl-(1->3)-1D-myo-inositol <=> D-Galactose + myo-Inositol. alpha-D-Galactosyl-(1->3)-1D-myo-inositol + H2O <=> myo-Inositol + D-Galactose (R01194, EC 3.2.1.22). Catalysed by alpha-galactosidase: J4N02_06695, J4N02_08425.
  Raffinose => Sucrose. Raffinose + H2O <=> D-Galactose + Sucrose (R01103, EC 3.2.1.22). Catalysed by alpha-galactosidase: J4N02_06695, J4N02_08425.
  Sucrose => D-Glucose + D-Fructose. Sucrose + H2O <=> D-Fructose + D-Glucose (R00801, EC 3.2.1.10, 3.2.1.20, 3.2.1.26). Catalysed by oligo-1,6-glucosidase: J4N02_11145, J4N02_14545; alpha-glucosidase: J4N02_00875, J4N02_02305, J4N02_03640; beta-fructofuranosidase: J4N02_16255.
  Raffinose => Melibiose. Raffinose + H2O <=> Melibiose + D-Fructose (R02410, EC 3.2.1.26). Catalysed by beta-fructofuranosidase: J4N02_16255.
  Melibiose => D-Galactose + D-Glucose. Melibiose + H2O <=> D-Galactose + D-Glucose (R01101, EC 3.2.1.22). Catalysed by alpha-galactosidase: J4N02_06695, J4N02_08425.
  Stachyose => D-Galactose + Raffinose. Stachyose + H2O <=> Raffinose + D-Galactose (R03634, EC 3.2.1.22). Catalysed by alpha-galactosidase: J4N02_06695, J4N02_08425.
  Stachyose => D-Gal alpha 1->6D-Gal alpha 1->6D-Glucose. Stachyose + H2O <=> D-Gal alpha 1->6D-Gal alpha 1->6D-Glucose + D-Fructose (R03635, EC 3.2.1.26). Catalysed by beta-fructofuranosidase: J4N02_16255.
  D-Gal alpha 1->6D-Gal alpha 1->6D-Glucose => Melibiose + D-Galactose. D-Gal alpha 1->6D-Gal alpha 1->6D-Glucose + H2O <=> D-Galactose + Melibiose (R05549, EC 3.2.1.22). Catalysed by alpha-galactosidase: J4N02_06695, J4N02_08425.
  D-Glucose 1-phosphate <=> UDP-glucose. UTP + D-Glucose 1-phosphate <=> Diphosphate + UDP-glucose (R00289, EC 2.7.7.9). Catalysed by UTP--glucose-1-phosphate uridylyltransferase: J4N02_13335.
  D-Glucose 1-phosphate <=> alpha-D-Glucose 6-phosphate (R00959, EC 5.4.2.2). Catalysed by phosphoglucomutase: J4N02_09045.
  3-beta-D-Galactosyl-sn-glycerol <=> Glycerol + D-Galactose. 3-beta-D-Galactosyl-sn-glycerol + H2O <=> D-Galactose + Glycerol (R01104, EC 3.2.1.22). Catalysed by alpha-galactosidase: J4N02_06695, J4N02_08425.
  Epimelibiose <=> D-Mannose + D-Galactose. Epimelibiose + H2O <=> D-Mannose + D-Galactose (R01329, EC 3.2.1.22). Catalysed by alpha-galactosidase: J4N02_06695, J4N02_08425.
  Melibiitol <=> D-Sorbitol + D-Galactose. Melibiitol + H2O <=> D-Sorbitol + D-Galactose (R02926, EC 3.2.1.22). Catalysed by alpha-galactosidase: J4N02_06695, J4N02_08425.

Modules complete in this genome:
  UDP-Galf biosynthesis, UDP-Glc => UDP-Galf (M01004)
